Organism: Manihot esculenta
Source: CassavaCyc enzyme list, placed on PMN pathways by enzyme name (computationally predicted pathway/genome database)

Steps:
1. protoheme + (2E,6E)-farnesyl diphosphate + H2O => ferroheme o + diphosphate (EC 2.5.1.141)
   enzyme: heme o biosynthesis, encoded by Manes.05G061000
2. ferroheme o + H2O + an oxidized electron carrier => ferroheme i + a reduced two electron carrier
   enzyme: heme a synthase, encoded by Manes.01G005033
3. ferroheme i + H2O + an oxidized electron carrier => hydroxyferroheme i + a reduced two electron carrier
   enzyme: heme a synthase, encoded by Manes.01G005033
4. hydroxyferroheme i => ferroheme a + H2O (spontaneous)

Genes (2): Manes.05G061000, Manes.01G005033

This is the pathway heme a biosynthesis

Identifier: PWY-7856
Pathway class: Heme Biosynthesis
Linked pathways: protoheme -> heme b biosynthesis II (oxygen-independent) -> heme b biosynthesis I (aerobic)
Evidence in the reference record: experimental
